# Ankrd27
Organism: Mus musculus (translated from human by orthology)
Evidence: text mining, prediction, high-throughput screens or automatic expansion of pathway diagrams; not curated as such by hand
Identifier: Q3UMR0
Protein name: Ankyrin repeat domain-containing protein 27

Text-mined or predicted regulation:
1. Transcription factors without a cited paper, each regulates transcription of Ankrd27: Cebpa, Esr1, Ets1, Foxa1, Gata3, Hnf4a, Mitf, Tfap2c [PAZAR, DoRothEA confidence D]; Ctcf [ARACNe-GTEx, PAZAR, DoRothEA confidence D]; E2f1 [RegNetwork, TRED, DoRothEA confidence D]; Hinfp, Irf3, Mbd2, Usf2 [ReMap, DoRothEA confidence D]